Glycine biosynthesis in Nonomuraea terrae

Class: Amino-acid biosynthesis. Proteins placed by automatic annotation (unreviewed entries).

Sub-pathway: glycine from L-serine
Step 1 of 1: glycine hydroxymethyltransferase (EC 2.1.2.1). Genes: glyA (E1286_26965, A0A4R4YJL5), glyA (E1286_09855, A0A4R4Z449)
  (6R)-5,10-methylene-5,6,7,8-tetrahydrofolate + glycine + H2O = (6S)-5,6,7,8-tetrahydrofolate + L-serine [RHEA:15481]
